Anaplerotic Reactions in Arenibacter latericius DSM 15913
Subsystem of EMBL GEMs Arenibacter latericius DSM 15913, a genome-scale metabolic model of Arenibacter latericius DSM 15913. It holds 5 reactions and 5 genes.
The model file names no subsystems; reactions are grouped by the subsystem or pathway that their identifiers have in BiGG, VMH, KEGG or MetaCyc, so a group may be only a fragment of its pathway.

1. Malic enzyme (NADP), EC 1.1.1.40
   L-Malate + NADP+ → CO2 + NADPH + Pyruvate  (cytosol)
   Genes: WP_026810086.1

2. Inorganic diphosphatase, EC 3.6.1.1
   H2O + Diphosphate → H+ + 2 Phosphate  (cytosol)
   Genes: WP_026808507.1 or WP_026809829.1

3. Inorganic triphosphatase, EC 3.6.1.25
   H2O + Inorganic triphosphate → H+ + Phosphate + Diphosphate  (cytosol)
   Genes: WP_026809829.1

4. Phosphoenolpyruvate carboxylase, EC 4.1.1.31
   CO2 + H2O + Phosphoenolpyruvate → H+ + Oxaloacetate + Phosphate  (cytosol)
   Genes: WP_026808688.1

5. Phosphoenolpyruvate carboxykinase, EC 4.1.1.49
   ATP + Oxaloacetate → ADP + CO2 + Phosphoenolpyruvate  (cytosol)
   Genes: WP_026809123.1